A KEGG organism pathway
Organism: Cyanobium sp. NIES-981 (Prokaryotes > Bacteria > Cyanobacteriota > Cyanobium)
Genes are placed on KEGG's reference pathway by orthology. The organism may not use every step.

Reactions:
* 3-Hydroxyanthranilate => Cinnavalininate. 2 3-Hydroxyanthranilate + 4 Oxygen <=> Cinnavalininate + 2 Superoxide + 2 Hydrogen peroxide + 2 H+ (R02670, EC 1.11.1.21). Catalysed by catalase-peroxidase: katG (CBM981_1021).
* Indole-3-acetaldehyde => Indole-3-acetate. Indole-3-acetaldehyde + NAD+ + H2O <=> Indole-3-acetate + NADH + H+ (R02678, EC 1.2.1.3). Catalysed by aldehyde dehydrogenase (NAD+): alkH (CBM981_1740).
* (Indol-3-yl)acetamide => Indole-3-acetate. (Indol-3-yl)acetamide + H2O <=> Indole-3-acetate + Ammonia (R03096, EC 3.5.1.4). Catalysed by amidase: CBM981_1642.
* 3-Indoleacetonitrile => Indole-3-acetate. 3-Indoleacetonitrile + 2 H2O <=> Indole-3-acetate + Ammonia (R03093, EC 3.5.5.1). Catalysed by nitrilase: CBM981_1010.
* 2-Oxoadipate => Glutaryl-CoA. 2-Oxoadipate + CoA + NAD+ <=> Glutaryl-CoA + CO2 + NADH + H+ (R01933, EC 1.2.1.-). Catalysed by dihydrolipoyl dehydrogenase: lpdA (CBM981_1341).
* 5-Hydroxyindoleacetaldehyde => 5-Hydroxyindoleacetate. 5-Hydroxyindoleacetaldehyde + NAD+ + H2O <=> 5-Hydroxyindoleacetate + H+ + NADH (R04903, EC 1.2.1.3). Catalysed by aldehyde dehydrogenase (NAD+): alkH.

This pathway is Tryptophan metabolism - Cyanobium sp. NIES-981.
KEGG pathway cyi00380
Class: Metabolism > Amino acid metabolism
